Pyridoxal phosphate biosynthesis in Flavobacterium johnsoniae UW101 ATCC 17061

Genome GCF_000016645.1 (Bacteroidota); 5 of 8 orthologous groups present.

- PdxB, 4-phosphoerythronate dehydrogenase (COG1052; EC 1.1.1.290): FJOH_RS09915 (WP_012023985.1, 325 aa), FJOH_RS09960 (WP_012023993.1, 333 aa)
- dxs, Deoxyxylulose-5-phosphate synthase (COG1154; EC 2.2.1.7): FJOH_RS07910 (WP_012023601.1, 595 aa)
- pdxA, 4-hydroxy-L-threonine phosphate dehydrogenase PdxA (COG1995; EC 1.1.1.262): FJOH_RS03405 (WP_012022738.1, 349 aa)
- pdxJ, Pyridoxine 5'-phosphate synthase PdxJ (COG0854; EC 2.6.99.2): FJOH_RS08785 (WP_012023771.1, 237 aa)
- pdxH, Pyridoxine/pyridoxamine 5'-phosphate oxidase (COG0259; EC 1.4.3.5): FJOH_RS23460 (WP_012026507.1, 214 aa)
Not found in this genome: pdxK (COG2240), SNZ1 (COG0214), SNZ2 (COG0311)
